Serine biosynthesis in Amedibacterium intestinale 9CBEGH2

Genome GCF_010537335.1 (Erysipelotrichia); 1 of 4 orthologous groups present.

- GlyA, Glycine/serine hydroxymethyltransferase (COG0112; EC 2.1.2.1): A9CBEGH2_RS09290 (WP_118276802.1, 409 aa)
Not found in this genome: SerA (COG0111), SerC (COG1932), SerB (COG0560)
